A KEGG organism pathway
Organism: Skermanella cutis (Prokaryotes > Bacteria > Alphaproteobacteria > Skermanella)
Genes are placed on KEGG's reference pathway by orthology. The organism may not use every step.

Reactions:
- L-Tyrosine => L-Tyrosyl-tRNA(Tyr). ATP + L-Tyrosine + tRNA(Tyr) <=> AMP + Diphosphate + L-Tyrosyl-tRNA(Tyr) (R02918, EC 6.1.1.1). Catalysed by tyrosyl-tRNA synthetase: IGS68_06395.
- L-Alanine => L-Alanyl-tRNA. ATP + L-Alanine + tRNA(Ala) <=> AMP + Diphosphate + L-Alanyl-tRNA (R03038, EC 6.1.1.7). Catalysed by alanyl-tRNA synthetase: alaS (IGS68_22730).
- L-Arginine => L-Arginyl-tRNA(Arg). ATP + L-Arginine + tRNA(Arg) <=> AMP + Diphosphate + L-Arginyl-tRNA(Arg) (R03646, EC 6.1.1.19). Catalysed by arginyl-tRNA synthetase: IGS68_17430.
- L-Asparaginyl-tRNA(Asn) => L-Aspartyl-tRNA(Asn). L-Asparaginyl-tRNA(Asn) + L-Glutamate + Orthophosphate + ADP <=> L-Aspartyl-tRNA(Asn) + L-Glutamine + ATP + H2O (R04212, EC 6.3.5.6). Catalysed by aspartyl-tRNA(Asn)/glutamyl-tRNA(Gln) amidotransferase subunit A: IGS68_08585, gatA (IGS68_13830), IGS68_16705, IGS68_20220, IGS68_29205, gatA (IGS68_33720); aspartyl-tRNA(Asn)/glutamyl-tRNA(Gln) amidotransferase subunit B: gatB (IGS68_13825); aspartyl-tRNA(Asn)/glutamyl-tRNA(Gln) amidotransferase subunit C: gatC (IGS68_13835).
- L-Cysteine => L-Cysteinyl-tRNA(Cys). ATP + L-Cysteine + tRNA(Cys) <=> AMP + Diphosphate + L-Cysteinyl-tRNA(Cys) (R03650, EC 6.1.1.16). Catalysed by cysteinyl-tRNA synthetase: IGS68_11820.
- Glutaminyl-tRNA => L-Glutamyl-tRNA(Gln). Glutaminyl-tRNA + L-Glutamate + Orthophosphate + ADP <=> L-Glutamyl-tRNA(Gln) + L-Glutamine + ATP + H2O (R03905, EC 6.3.5.7). Catalysed by aspartyl-tRNA(Asn)/glutamyl-tRNA(Gln) amidotransferase subunit A: IGS68_08585, gatA, IGS68_16705, IGS68_20220, IGS68_29205; aspartyl-tRNA(Asn)/glutamyl-tRNA(Gln) amidotransferase subunit B: gatB; aspartyl-tRNA(Asn)/glutamyl-tRNA(Gln) amidotransferase subunit C: gatC.
- Glycine => Glycyl-tRNA(Gly). ATP + Glycine + tRNA(Gly) <=> AMP + Diphosphate + Glycyl-tRNA(Gly) (R03654, EC 6.1.1.14). Catalysed by glycyl-tRNA synthetase alpha chain: IGS68_02575; glycyl-tRNA synthetase beta chain: IGS68_02570.
- L-Histidine => L-Histidyl-tRNA(His). ATP + L-Histidine + tRNA(His) <=> AMP + Diphosphate + L-Histidyl-tRNA(His) (R03655, EC 6.1.1.21). Catalysed by histidyl-tRNA synthetase: IGS68_06765.
- L-Isoleucine => L-Isoleucyl-tRNA(Ile). ATP + L-Isoleucine + tRNA(Ile) <=> AMP + Diphosphate + L-Isoleucyl-tRNA(Ile) (R03656, EC 6.1.1.5). Catalysed by isoleucyl-tRNA synthetase: IGS68_20360.
- L-Leucine => L-Leucyl-tRNA. ATP + L-Leucine + tRNA(Leu) <=> AMP + Diphosphate + L-Leucyl-tRNA (R03657, EC 6.1.1.4). Catalysed by leucyl-tRNA synthetase: IGS68_27485.
- L-Lysine => L-Lysyl-tRNA. ATP + L-Lysine + tRNA(Lys) <=> AMP + Diphosphate + L-Lysyl-tRNA (R03658, EC 6.1.1.6). Catalysed by lysyl-tRNA synthetase, class I: IGS68_14875.
- L-Methionine => L-Methionyl-tRNA. ATP + L-Methionine + tRNA(Met) <=> AMP + Diphosphate + L-Methionyl-tRNA (R03659, EC 6.1.1.10). Catalysed by methionyl-tRNA synthetase: IGS68_12640.
- L-Methionyl-tRNA + 10-Formyltetrahydrofolate <=> Tetrahydrofolate + N-Formylmethionyl-tRNA (R03940, EC 2.1.2.9). Catalysed by methionyl-tRNA formyltransferase: IGS68_01695.
- L-Phenylalanine => L-Phenylalanyl-tRNA(Phe). ATP + L-Phenylalanine + tRNA(Phe) <=> AMP + Diphosphate + L-Phenylalanyl-tRNA(Phe) (R03660, EC 6.1.1.20). Catalysed by phenylalanyl-tRNA synthetase alpha chain: pheS (IGS68_23330); phenylalanyl-tRNA synthetase beta chain: IGS68_23325.
- L-Proline => L-Prolyl-tRNA(Pro). ATP + L-Proline + tRNA(Pro) <=> AMP + Diphosphate + L-Prolyl-tRNA(Pro) (R03661, EC 6.1.1.15). Catalysed by prolyl-tRNA synthetase: IGS68_13315.
- L-Serine => L-Seryl-tRNA(Ser). ATP + L-Serine + tRNA(Ser) <=> AMP + Diphosphate + L-Seryl-tRNA(Ser) (R03662, EC 6.1.1.11). Catalysed by seryl-tRNA synthetase: serS (IGS68_10370).
- L-Threonine => L-Threonyl-tRNA(Thr). ATP + L-Threonine + tRNA(Thr) <=> AMP + Diphosphate + L-Threonyl-tRNA(Thr) (R03663, EC 6.1.1.3). Catalysed by threonyl-tRNA synthetase: thrS (IGS68_24485).
- L-Tryptophan => L-Tryptophanyl-tRNA(Trp). ATP + L-Tryptophan + tRNA(Trp) <=> AMP + Diphosphate + L-Tryptophanyl-tRNA(Trp) (R03664, EC 6.1.1.2). Catalysed by tryptophanyl-tRNA synthetase: trpS (IGS68_27515).
- L-Valine => L-Valyl-tRNA(Val). ATP + L-Valine + tRNA(Val) <=> AMP + Diphosphate + L-Valyl-tRNA(Val) (R03665, EC 6.1.1.9). Catalysed by valyl-tRNA synthetase: IGS68_12685.
- L-Aspartate => L-Aspartyl-tRNA(Asp). tRNA(Asp) + L-Aspartate + ATP <=> L-Aspartyl-tRNA(Asp) + Diphosphate + AMP (R05577, EC 6.1.1.12). Catalysed by aspartyl-tRNA synthetase: aspS (IGS68_18340).
- L-Glutamate => L-Glutamyl-tRNA(Glu). tRNA(Glu) + L-Glutamate + ATP <=> L-Glutamyl-tRNA(Glu) + Diphosphate + AMP (R05578, EC 6.1.1.17). Catalysed by glutamyl-tRNA synthetase: IGS68_11815, IGS68_13195.
- L-Serine => L-Seryl-tRNA(Sec). ATP + L-Serine + tRNA(Sec) <=> AMP + Diphosphate + L-Seryl-tRNA(Sec) (R08218, EC 6.1.1.11). Catalysed by seryl-tRNA synthetase: serS.
- L-Seryl-tRNA(Sec) => L-Selenocysteinyl-tRNA(Sec). L-Seryl-tRNA(Sec) + Selenophosphoric acid <=> L-Selenocysteinyl-tRNA(Sec) + Orthophosphate (R08219, EC 2.9.1.1). Catalysed by L-seryl-tRNA(Ser) seleniumtransferase: IGS68_00080.

Other genes on the map:
- IGS68_00505: tRNA-Ala [K14218]
- IGS68_02710: tRNA-Ala [K14218]
- IGS68_04640: tRNA-Ala [K14218]
- IGS68_05780: tRNA-Ala [K14218]
- IGS68_05795: tRNA-Ala [K14218]
- IGS68_10690: tRNA-Ala [K14218]
- IGS68_25240: tRNA-Ala [K14218]
- IGS68_01160: tRNA-Arg [K14219]
- IGS68_19215: tRNA-Arg [K14219]
- IGS68_25540: tRNA-Arg [K14219]
- IGS68_13510: tRNA-Asn [K14220]
- IGS68_00115: tRNA-Asp [K14221]
- IGS68_13425: tRNA-Asp [K14221]
- IGS68_12710: tRNA-Cys [K14222]
- IGS68_04030: tRNA-Gln [K14223]
- IGS68_13775: tRNA-Gln [K14223]
- IGS68_08460: tRNA-Glu [K14224]
- IGS68_16065: tRNA-Glu [K14224]
- IGS68_05775: tRNA-Gly [K14225]
- IGS68_07590: tRNA-Gly [K14225]
- IGS68_21730: tRNA-Gly [K14225]
- IGS68_25860: tRNA-Gly [K14225]
- IGS68_13480: tRNA-His [K14226]
- IGS68_00500: tRNA-Ile [K14227]
- IGS68_02705: tRNA-Ile [K14227]
- IGS68_04635: tRNA-Ile [K14227]
- IGS68_10685: tRNA-Ile [K14227]
- IGS68_13460: tRNA-Leu [K14228]
- IGS68_19700: tRNA-Leu [K14228]
- IGS68_19825: tRNA-Leu [K14228]
- IGS68_20200: tRNA-Leu [K14228]
- IGS68_20975: tRNA-Leu [K14228]
- IGS68_26165: tRNA-Leu [K14228]
- IGS68_03805: tRNA-Lys [K14229]
- IGS68_12395: tRNA-Lys [K14229]
- IGS68_00520: tRNA-Met [K14230]
- IGS68_04655: tRNA-Met [K14230]
- IGS68_10705: tRNA-Met [K14230]
- IGS68_14295: tRNA-Ile [K14230]
- IGS68_15615: tRNA-Met [K14230]
- IGS68_14890: tRNA-Phe [K14231]
- IGS68_14915: tRNA-Phe [K14231]
- IGS68_02615: tRNA-Pro [K14232]
- IGS68_19225: tRNA-Pro [K14232]
- IGS68_22420: tRNA-Pro [K14232]
- IGS68_02430: tRNA-Ser [K14233]
- IGS68_13815: tRNA-Ser [K14233]
- IGS68_21360: tRNA-Ser [K14233]
- IGS68_24505: tRNA-Ser [K14233]
- IGS68_07570: tRNA-Thr [K14234]
- IGS68_21295: tRNA-Thr [K14234]
- IGS68_25700: tRNA-Thr [K14234]
- IGS68_07600: tRNA-Trp [K14235]
- IGS68_05785: tRNA-Tyr [K14236]
- IGS68_07585: tRNA-Tyr [K14236]
- IGS68_05155: tRNA-Val [K14237]
- IGS68_13430: tRNA-Val [K14237]
- IGS68_21115: tRNA-Val [K14237]
- IGS68_24140: tRNA-Sec [K14238]

This pathway is Aminoacyl-tRNA biosynthesis - Skermanella cutis.
KEGG pathway skt00970
Class: Genetic Information Processing > Translation
